Pathway: Benzoate degradation - Streptomyces stoeckheimensis
KEGG pathway ssto00362
Organism: Streptomyces stoeckheimensis (Prokaryotes > Bacteria > Actinomycetota > Streptomyces)
Genes are placed on KEGG's reference pathway by orthology. The organism may not use every step.
Only part of this genome's gene assignments is listed here.
Class: Metabolism > Xenobiotics biodegradation and metabolism

[Reactions]
- 2-Hydroxy-2,4-pentadienoate => 4-Hydroxy-2-oxopentanoate. 2-Hydroxy-2,4-pentadienoate + H2O <=> 4-Hydroxy-2-oxopentanoate (R02601, EC 4.2.1.80). Catalysed by 2-keto-4-pentenoate hydratase: ACE1OC_30130.
- 4-Hydroxy-2-oxopentanoate => Acetaldehyde + Pyruvate. Acetaldehyde + Pyruvate <=> 4-Hydroxy-2-oxopentanoate (R00750, EC 4.1.3.39). Catalysed by 4-hydroxy 2-oxovalerate aldolase: dmpG (ACE1OC_15565), dmpG (ACE1OC_30140).
- 3-Oxoadipyl-CoA => Succinyl-CoA + Acetyl-CoA. Succinyl-CoA + Acetyl-CoA <=> CoA + 3-Oxoadipyl-CoA (R00829, EC 2.3.1.16). Catalysed by acetyl-CoA acyltransferase: ACE1OC_10075, ACE1OC_30015.
- 3-Oxopimeloyl-CoA => Glutaryl-CoA. 3-Oxopimeloyl-CoA + CoA <=> Glutaryl-CoA + Acetyl-CoA (R05586, EC 2.3.1.16). Catalysed by acetyl-CoA acyltransferase: ACE1OC_10075, ACE1OC_30015.
- Crotonoyl-CoA => (S)-3-Hydroxybutanoyl-CoA. (S)-3-Hydroxybutanoyl-CoA <=> Crotonoyl-CoA + H2O (R03026, EC 4.2.1.17). Catalysed by enoyl-CoA hydratase: ACE1OC_12920.
- Acetoacetyl-CoA => Acetyl-CoA. 2 Acetyl-CoA <=> CoA + Acetoacetyl-CoA (R00238, EC 2.3.1.16, 2.3.1.9). Catalysed by acetyl-CoA C-acetyltransferase: ACE1OC_13240; acetyl-CoA acyltransferase: ACE1OC_10075, ACE1OC_30015.
